XMP biosynthesis via de novo pathway in Chlorobaculum limnaeum

Class: Purine metabolism. Proteins placed by automatic annotation (unreviewed entries).

Sub-pathway: XMP from IMP
Step 1 of 1: IMP dehydrogenase (EC 1.1.1.205). Genes: guaB (BIU88_04430, A0A1D8D1W8)
  IMP + NAD(+) + H2O = XMP + NADH + H(+) [RHEA:11708]
